MapMan bin: Protein translocation > peroxisome > PEX19 insertion system > membrane anchor component PEX3
Species: Setaria viridis
Database: MapMan bin assignment (PLAZA 5.0)
Identifier: 23.4.2.2
Parent bin: Protein translocation > peroxisome > PEX19 insertion system

Genes assigned to this bin (1):
- LOC117846058 (peroxisome biogenesis protein 3-1)
